CTP biosynthesis via de novo pathway in Paractinoplanes brasiliensis

Class: Pyrimidine metabolism. Proteins placed by automatic annotation (unreviewed entries).

Sub-pathway: UDP from UMP (UMPK route)
Step 1 of 1: UMP kinase (EC 2.7.4.22). Genes: pyrH (C8E87_4439, A0A4R6JVG1)
  UMP + ATP = UDP + ADP [RHEA:24400]

Sub-pathway: CTP from UDP
Step 2 of 2: CTP synthase (glutamine hydrolyzing) (EC 6.3.4.2). Genes: pyrG (C8E87_5494, A0A4R6K0J2)
  UTP + L-glutamine + ATP + H2O = CTP + L-glutamate + ADP + phosphate + 2 H(+) [RHEA:26426]
  UTP + NH4(+) + ATP = CTP + ADP + phosphate + 2 H(+) [RHEA:16597]
  L-glutamine + H2O = L-glutamate + NH4(+) [RHEA:15889]
